Oxidoreductases: acting on CH or CH2 groups (EC 1.17) in the metabolic network rhea_STRR6 of Streptococcus pneumoniae (strain ATCC BAA-255 / R6)

- 4-hydroxy-tetrahydrodipicolinate reductase: (2S,4S)-4-hydroxy-2,3,4,5-tetrahydrodipicolinate + NADH + H(+) <=> NAD(+) + (S)-2,3,4,5-tetrahydrodipicolinate + H2O [generic compartment 1]. Genes: dapB. EC 1.17.1.8
- 4-hydroxy-tetrahydrodipicolinate reductase: (2S,4S)-4-hydroxy-2,3,4,5-tetrahydrodipicolinate + NADPH + H(+) <=> NADP(+) + (S)-2,3,4,5-tetrahydrodipicolinate + H2O [generic compartment 1]. Genes: dapB. EC 1.17.1.8
